Adenosylcobalamin biosynthesis in Halomicrobium zhouii

Class: Cofactor biosynthesis. Proteins placed by automatic annotation (unreviewed entries).

Sub-pathway: cob(II)yrinate a,c-diamide from sirohydrochlorin (anaerobic route)
Step 10 of 10: cobyrinate a,c-diamide synthase (glutamine-hydrolyzing) (EC 6.3.5.11). Genes: cbiA (SAMN05216559_3323, A0A1I6LXC2)
  cob(II)yrinate + 2 L-glutamine + 2 ATP + 2 H2O = cob(II)yrinate a,c diamide + 2 L-glutamate + 2 ADP + 2 phosphate + 2 H(+) [RHEA:26289]

Sub-pathway: adenosylcobalamin from cob(II)yrinate a,c-diamide
Step 7 of 7: adenosylcobinamide-GDP ribazoletransferase (EC 2.7.8.26). Genes: cobS (SAMN05216559_2206, A0A1I6L7G9)
  alpha-ribazole + adenosylcob(III)inamide-GDP = adenosylcob(III)alamin + GMP + H(+) [RHEA:16049]
  alpha-ribazole 5'-phosphate + adenosylcob(III)inamide-GDP = adenosylcob(III)alamin 5'-phosphate + GMP + H(+) [RHEA:23560]

Not placed at a step:
Member: threonine-phosphate decarboxylase (EC 4.1.1.81). Genes: SAMN05216559_2209 (A0A1I6L7P3)
  O-phospho-L-threonine + H(+) = (R)-1-aminopropan-2-yl phosphate + CO2 [RHEA:11492]
Other members. Genes: cobD (SAMN05216559_2205, A0A1I6L7E9), SAMN05216559_2216 (A0A1I6L7N6), cobQ (SAMN05216559_2221, A0A1I6L8F5), SAMN05216559_3496 (A0A1I6LZ20), SAMN05216559_3486 (A0A1I6LZ37), SAMN05216559_3495 (A0A1I6LZB0), SAMN05216559_3498 (A0A1I6LZC4)
